Pathway: Mycolic acid biosynthesis - Periweissella cryptocerci
KEGG pathway wei00074
Organism: Periweissella cryptocerci (Prokaryotes > Bacteria > Bacilli > Periweissella)
Genes are placed on KEGG's reference pathway by orthology. The organism may not use every step.
Only part of this genome's gene assignments is listed here.
Class: Metabolism > Lipid metabolism

## Reactions
  Malonyl-CoA + Acyl-carrier protein => Malonyl-[acyl-carrier protein]. Malonyl-CoA + Acyl-carrier protein <=> CoA + Malonyl-[acyl-carrier protein] (R01626, EC 2.3.1.39). Catalysed by [acyl-carrier-protein] S-malonyltransferase: EQG49_01170.
  Apo-[acyl-carrier protein] => Acyl-carrier protein. CoA + Apo-[acyl-carrier protein] <=> Adenosine 3',5'-bisphosphate + Acyl-carrier protein (R01625, EC 2.7.8.7). Catalysed by holo-[acyl-carrier protein] synthase: EQG49_08440.
